Pathway: Protein export - Cytobacillus oceanisediminis
KEGG pathway bon03060
Organism: Cytobacillus oceanisediminis (Prokaryotes > Bacteria > Bacilli > Cytobacillus)
Derived from the reference map by orthology, which does not show that the pathway is active here.
Class: Genetic Information Processing > Folding, sorting and degradation

[Genes]
  A361_00835: preprotein translocase subunit SecY [K03076]
  A361_00660: preprotein translocase subunit SecE [K03073]
  A361_24195: preprotein translocase subunit SecG [K03075]
  A361_21535: protein translocase subunit SecDF [K12257]
  A361_21555: preprotein translocase subunit YajC [K03210]
  A361_13005: OxaA precursor [K03217]
  A361_27160: OxaA precursor [K03217]
  A361_24645: preprotein translocase subunit SecA [K03070; EC 7.4.2.8]
  A361_09570: signal recognition particle protein [K03106; EC 3.6.5.4]
  ffs (A361_00140): signal recognition particle sRNA large type [K01983]
  A361_09520: signal recognition particle-docking protein FtsY [K03110]
  A361_27320: arsenical pump-driving ATPase [K01551; EC 7.3.2.7, 7.3.-.-]
  A361_02225: preprotein translocase subunit TatA [K03116]
  A361_03630: prohead protease [K03116]
  A361_05165: DNA replication protein DnaD [K03116]
  A361_05430: prohead protease [K03116]
  A361_08220: preprotein translocase subunit TatA [K03116]
  A361_16715: DNA replication protein DnaD [K03116]
  tatA (A361_18805): preprotein translocase subunit SecA [K03116]
  A361_27390: preprotein translocase subunit TatA [K03116]
  A361_05170: preprotein translocase subunit TatC [K03118]
  A361_05425: preprotein translocase subunit TatC [K03118]
  A361_18800: preprotein translocase subunit TatC [K03118]
  A361_04935: S26 family signal peptidase [K03100; EC 3.4.21.89]
  A361_07160: signal peptidase I [K03100; EC 3.4.21.89]
  A361_09605: signal peptidase I [K03100; EC 3.4.21.89]
  A361_09315: signal peptidase II [K03101; EC 3.4.23.36]
  A361_27825: signal peptidase II [K03101; EC 3.4.23.36]
  A361_27875: signal peptidase II [K03101; EC 3.4.23.36]
  A361_05625: S26 family signal peptidase [K13280; EC 3.4.21.89]
  A361_14015: S26 family signal peptidase [K13280; EC 3.4.21.89]
  A361_15400: S26 family signal peptidase [K13280; EC 3.4.21.89]
  A361_23145: hypothetical protein [K13280; EC 3.4.21.89]
